Pathway: Xylene degradation - Anaerobacillus isosaccharinicus
KEGG pathway aia00622
Organism: Anaerobacillus isosaccharinicus (Prokaryotes > Bacteria > Bacilli > Anaerobacillus)
Derived from the reference map by orthology, which does not show that the pathway is active here.
Class: Metabolism > Xenobiotics biodegradation and metabolism

## Reactions
* 2-Hydroxy-2,4-pentadienoate => 4-Hydroxy-2-oxopentanoate. 2-Hydroxy-2,4-pentadienoate + H2O <=> 4-Hydroxy-2-oxopentanoate (R02601, EC 4.2.1.80). Catalysed by 2-keto-4-pentenoate hydratase: AWH56_018040.
* 4-Hydroxy-2-oxopentanoate => Pyruvate + Acetaldehyde. Acetaldehyde + Pyruvate <=> 4-Hydroxy-2-oxopentanoate (R00750, EC 4.1.3.39). Catalysed by 4-hydroxy 2-oxovalerate aldolase: dmpG (AWH56_018050), AWH56_022475.
* 4-Methylcatechol => 2-Hydroxy-5-methyl-cis,cis-muconic semialdehyde. 4-Methylcatechol + Oxygen <=> 2-Hydroxy-5-methyl-cis,cis-muconic semialdehyde (R05295, EC 1.13.11.2). Catalysed by catechol 2,3-dioxygenase: AWH56_018080; catechol 2,3-dioxygenase: AWH56_021740, AWH56_022840.
* 2-Hydroxy-5-methyl-cis,cis-muconic semialdehyde => 2-Hydroxy-5-methyl-cis,cis-muconate. 2-Hydroxy-5-methyl-cis,cis-muconic semialdehyde + NAD+ + H2O <=> 2-Hydroxy-5-methyl-cis,cis-muconate + NADH + H+ (R05353, EC 1.2.1.85). Catalysed by aminomuconate-semialdehyde/2-hydroxymuconate-6-semialdehyde dehydrogenase: AWH56_018035.
* 2-Hydroxy-5-methyl-cis,cis-muconate <=> 2-Oxo-5-methyl-cis-muconate (R05389, EC 5.3.2.6). Catalysed by 4-oxalocrotonate tautomerase: AWH56_006535, AWH56_018060, AWH56_023965.
* 2-Oxo-5-methyl-cis-muconate => 2-Hydroxy-cis-hex-2,4-dienoate. 2-Oxo-5-methyl-cis-muconate <=> 2-Hydroxy-cis-hex-2,4-dienoate + CO2 (R05374, EC 4.1.1.77). Catalysed by 2-oxo-3-hexenedioate decarboxylase: AWH56_018055.
* 2,3-Dihydroxytoluene => 2-Hydroxy-6-keto-2,4-heptadienoate. 2,3-Dihydroxytoluene + Oxygen <=> 2-Hydroxy-6-keto-2,4-heptadienoate (R04089, EC 1.13.11.2). Catalysed by catechol 2,3-dioxygenase: AWH56_018080; catechol 2,3-dioxygenase: AWH56_021740, AWH56_022840.
